EMBL GEMs Lactobacillus koreensis 26 25: Methylglyoxal Metabolism
Organism: Lactobacillus koreensis 26 25
4 reactions and 5 genes.
The model file names no subsystems; reactions are grouped by the subsystem or pathway that their identifiers have in BiGG, VMH, KEGG or MetaCyc, so a group may be only a fragment of its pathway.

reaction | equation | compartment | EC | gene rule | PMID
MGSA: Methylglyoxal synthase | Dihydroxyacetone phosphate → Methylglyoxal + Phosphate | cytosol | 4.2.3.3 | WP_048735670.1 (can also be spontaneous) | -
ALR2: Aldose reductase (methylglyoxal) | H+ + Methylglyoxal + NADPH → Acetol + NADP+ | cytosol | 1.1.1.- | WP_048732030.1 or WP_048732323.1 or WP_048732888.1 | -
LALDO2x: D-Lactaldehyde:NAD+ 1-oxidoreductase | H+ + Methylglyoxal + NADH → D-Lactaldehyde + NAD+ | cytosol | 1.1.1.79 | WP_048733691.1 | -
LALDO3: L-Lactaldehyde:NADP+ 1-oxidoreductase | H+ + Methylglyoxal + NADPH → L-Lactaldehyde + NADP+ | cytosol | 1.2.1.49 | - | -